Type II secretion/Type IV pili in Terriglobus roseus DSM 18391

Genome GCF_000265425.1 (Acidobacteriota); 10 of 27 orthologous groups present.

- GspD, Type II/type III secretion systems/type IV pilus secretin GspD/PulD/PilQ/YscC/InvG/EscC/HrcC,GspD/ SctC family (COG1450): TERRO_RS07105 (WP_245536241.1, 832 aa), TERRO_RS08830 (WP_014785653.1, 627 aa), TERRO_RS10150 (WP_245536075.1, 596 aa), TERRO_RS10155 (WP_014785910.1, 793 aa)
- GspE, Type II secretion system/type IV pilus assembly ATPase GspE/PulE/PilB (COG2804): TERRO_RS17635 (WP_014787062.1, 543 aa)
- GspF, Type II secretion system/type IV pilus membrane platform protein GspF/PulF/PilC (COG1459): TERRO_RS17640 (WP_014787063.1, 405 aa)
- GspL, Type II secretion system/type IV pilus alignment protein GspL/PulL/PilM (COG4972): TERRO_RS17610 (WP_014787057.1, 355 aa)
- GspM, Type II secretion system/type IV pilus alignment protein GspM/PulM/PilN (COG3166): TERRO_RS17605 (WP_014787056.1, 262 aa)
- GspO, Type II secretion system/type IV prepilin peptidase GspO/PulO/PilD (COG1989): TERRO_RS07815 (WP_014785461.1, 305 aa)
- GspO, Type II secretion system/type IV prepilin peptidase GspO/PulO/PilD (COG2165): TERRO_RS06970 (WP_014785293.1, 170 aa), TERRO_RS07115 (WP_014785321.1, 153 aa)
- PilO, Type II secretion system/type IV pilus alignment protein PilO (COG3167): TERRO_RS17600 (WP_014787055.1, 214 aa)
- PilF, Type IV pilus assembly pilotin PilF, contains TPR repeats (COG3063): TERRO_RS04785 (WP_217164450.1, 574 aa), TERRO_RS10985 (WP_169315305.1, 566 aa), TERRO_RS14315 (WP_014786405.1, 474 aa), TERRO_RS14325 (WP_014786407.1, 1286 aa), TERRO_RS19570 (WP_014787445.1, 264 aa), TERRO_RS22150 (WP_014786318.1, 729 aa), TERRO_RS23095 (WP_157178300.1, 392 aa)
- PilJ, PilJ domain of type IV pilus chemoreceptor PilJ (COG6004): TERRO_RS22330 (WP_157178427.1, 404 aa)
Not found in this genome: EpsS (COG6003), FimT (COG4970), GspC (COG3031), GspN (COG6001), GspS (COG6002), ComE (COG4796), PulJ (COG4795), FimV (COG3170), PilA (COG4969), PilE (COG4968), PilT (COG2805), PilV (COG4967), PilW (COG4966), PilX (COG4726), PilY1 (COG3419), PilX2 (COG6006), PilY2 (COG6005)
